Acetyl-CoA biosynthesis in Periweissella cryptocerci

Class: Metabolic intermediate biosynthesis. Proteins placed by automatic annotation (unreviewed entries).

Sub-pathway: acetyl-CoA from acetate
Step 1 of 2: acetate kinase (EC 2.7.2.1). Genes: ackA (EQG49_02145, A0A4P6YRQ9), ackA (EQG49_02195, A0A4P6YRR8)
  acetate + ATP = acetyl phosphate + ADP [RHEA:11352]
